Organism: Teichococcus aestuarii. Proteins placed by automatic annotation (unreviewed entries).

Member: molybdopterin synthase (EC 2.8.1.12). Genes: CR165_15075 (A0A2U1V206)
  2 [molybdopterin-synthase sulfur-carrier protein]-C-terminal-Gly-aminoethanethioate + cyclic pyranopterin phosphate + H2O = molybdopterin + 2 [molybdopterin-synthase sulfur-carrier protein]-C-terminal Gly-Gly + 2 H(+) [RHEA:26333]
Member: molybdopterin adenylyltransferase (EC 2.7.7.75). Genes: CR165_11785 (A0A2U1V4E0)
  molybdopterin + ATP + H(+) = adenylyl-molybdopterin + diphosphate [RHEA:31331]
Member: molybdopterin molybdotransferase (EC 2.10.1.1). Genes: CR165_19285 (A0A2U1UZN1), CR165_15350 (A0A2U1V276), CR165_11740 (A0A2U1V4C9), CR165_03700 (A0A2U1V7W8)
  adenylyl-molybdopterin + molybdate = Mo-molybdopterin + AMP + H(+) [RHEA:35047]
Member: GTP 3',8-cyclase (EC 4.1.99.22). Genes: moaA (CR165_08455, A0A2U1V5K8)
  GTP + AH2 + S-adenosyl-L-methionine = (8S)-3',8-cyclo-7,8-dihydroguanosine 5'-triphosphate + 5'-deoxyadenosine + L-methionine + A + H(+) [RHEA:49576]
Member: cyclic pyranopterin monophosphate synthase (EC 4.6.1.17). Genes: moaC (CR165_19290, A0A2U1UZM7)
  (8S)-3',8-cyclo-7,8-dihydroguanosine 5'-triphosphate = cyclic pyranopterin phosphate + diphosphate [RHEA:49580]
Other members. Genes: moaB (CR165_18800, A0A2U1V0D6)

Pathway: molybdopterin biosynthesis (cofactor biosynthesis) in Teichococcus aestuarii.
